Organism: Fragaria vesca
Source: MapMan bin assignment (PLAZA 5.0)

Genes assigned to this bin (2):
- FvH4_2g10631
- FvH4_2g10640

MapMan bin: Protein modification > glycosylation > N-linked glycosylation > dolichol-phosphate biosynthesis > polyprenol reductase (PPRD)
Identifier: 18.1.1.1.1
Parent bin: Protein modification > glycosylation > N-linked glycosylation > dolichol-phosphate biosynthesis
